Organism: Shigella boydii CDC 3083-94. Proteins placed by automatic annotation (unreviewed entries).

Member: enoyl-[acyl-carrier-protein] reductase (NADH) (EC 1.3.1.9). Genes: fabI (SbBS512_E1522, B2U0I6)
  a 2,3-saturated acyl-[ACP] + NAD(+) = a (2E)-enoyl-[ACP] + NADH + H(+) [RHEA:10240]
Member: beta-ketoacyl-[acyl-carrier-protein] synthase III (EC 2.3.1.180). Genes: fabH (SbBS512_E2233, B2U530)
  malonyl-[ACP] + acetyl-CoA + H(+) = 3-oxobutanoyl-[ACP] + CO2 + CoA [RHEA:12080]
Member: 3-oxoacyl-[acyl-carrier-protein] reductase (EC 1.1.1.100). Genes: fabG (SbBS512_E2231, B2U528)
  a (3R)-hydroxyacyl-[ACP] + NADP(+) = a 3-oxoacyl-[ACP] + NADPH + H(+) [RHEA:17397]
Member: beta-ketoacyl-[acyl-carrier-protein] synthase I (EC 2.3.1.41). Genes: fabB (SbBS512_E2701, B2TWA5)
  a fatty acyl-[ACP] + malonyl-[ACP] + H(+) = a 3-oxoacyl-[ACP] + holo-[ACP] + CO2 [RHEA:22836]
  (3Z)-decenoyl-[ACP] + malonyl-[ACP] + H(+) = 3-oxo-(5Z)-dodecenoyl-[ACP] + holo-[ACP] + CO2 [RHEA:54940]
Member: beta-ketoacyl-[acyl-carrier-protein] synthase I (EC 2.3.1.41); beta-ketoacyl-[acyl-carrier-protein] synthase II (EC 2.3.1.179). Genes: fabF (SbBS512_E2229, B2U526)
  a fatty acyl-[ACP] + malonyl-[ACP] + H(+) = a 3-oxoacyl-[ACP] + holo-[ACP] + CO2 [RHEA:22836]
  (9Z)-hexadecenoyl-[ACP] + malonyl-[ACP] + H(+) = 3-oxo-(11Z)-octadecenoyl-[ACP] + holo-[ACP] + CO2 [RHEA:55040]
Member: [acyl-carrier-protein] S-malonyltransferase (EC 2.3.1.39). Genes: fabD (SbBS512_E2232, B2U529)
  holo-[ACP] + malonyl-CoA = malonyl-[ACP] + CoA [RHEA:41792]
Other members. Genes: acpP (SbBS512_A0156, B2TSX3), accB (SbBS512_E3287, B2U0P2)

Pathway: fatty acid biosynthesis (lipid metabolism) in Shigella boydii CDC 3083-94.
